FMN biosynthesis in Peptoniphilus asaccharolyticus DSM 20463

Class: Cofactor biosynthesis. Proteins placed by automatic annotation (unreviewed entries).

Sub-pathway: FMN from riboflavin (ATP route)
Step 1 of 1: riboflavin kinase (EC 2.7.1.26); FAD synthase (EC 2.7.7.2). Genes: SAMN00017477_0602 (A0A1W1URR9)
  riboflavin + ATP = FMN + ADP + H(+) [RHEA:14357]
  FMN + ATP + H(+) = FAD + diphosphate [RHEA:17237]
